Organism: Pseudovibrio axinellae. Proteins placed by automatic annotation (unreviewed entries).

Sub-pathway: protein N(6)-(lipoyl)lysine from octanoyl-[acyl-carrier-protein]
Step 1 of 2: lipoyl(octanoyl) transferase (EC 2.3.1.181). Genes: lipB (PsAD2_00432, A0A166AI81)
  octanoyl-[ACP] + L-lysyl-[protein] = N(6)-octanoyl-L-lysyl-[protein] + holo-[ACP] + H(+) [RHEA:17665]
Step 2 of 2: lipoyl synthase (EC 2.8.1.8). Genes: lipA (PsAD2_03930, A0A165UNS4)
  [[Fe-S] cluster scaffold protein carrying a second [4Fe-4S](2+) cluster] + N(6)-octanoyl-L-lysyl-[protein] + 2 oxidized [2Fe-2S]-[ferredoxin] + 2 S-adenosyl-L-methionine + 4 H(+) = [[Fe-S] cluster scaffold protein] + N(6)-[(R)-dihydrolipoyl]-L-lysyl-[protein] + 4 Fe(3+) + 2 hydrogen sulfide + 2 5'-deoxyadenosine + 2 L-methionine + 2 reduced [2Fe-2S]-[ferredoxin] [RHEA:16585]

Pathway: protein lipoylation via endogenous pathway (protein modification) in Pseudovibrio axinellae.
